A KEGG organism pathway
Organism: Malaciobacter halophilus (Prokaryotes > Bacteria > Campylobacterota > Malaciobacter)
Projected from a reference pathway through KEGG orthologs, so not all of it need apply to this organism.

Reactions:
  O-1-Alk-1-enyl-2-acyl-sn-glycero-3-phosphoethanolamine => 1-(1-Alkenyl)-sn-glycero-3-phosphoethanolamine. O-1-Alk-1-enyl-2-acyl-sn-glycero-3-phosphoethanolamine + H2O <=> 1-(1-Alkenyl)-sn-glycero-3-phosphoethanolamine + Carboxylate (R07379, EC 3.1.1.4). Catalysed by phospholipase A1/A2: pldA (AHALO_1808).
  1-Radyl-2-acyl-sn-glycero-3-phosphocholine => 1-Organyl-2-lyso-sn-glycero-3-phosphocholine. 1-Radyl-2-acyl-sn-glycero-3-phosphocholine + H2O <=> 1-Organyl-2-lyso-sn-glycero-3-phosphocholine + Carboxylate (R07387, EC 3.1.1.4). Catalysed by phospholipase A1/A2: pldA.

Name of this pathway: Ether lipid metabolism - Malaciobacter halophilus
KEGG pathway ahs00565
Class: Metabolism > Lipid metabolism
